Purine catabolism in Enterobacter lignolyticus SCF1
Subsystem of AGORA2 Enterobacter lignolyticus SCF1, a genome-scale metabolic model of Enterobacter lignolyticus SCF1, version 2.01. It holds 12 reactions and 15 genes.

reaction | equation | compartment | EC | gene rule | PMID
5AIZCDC: 5aizc decarboxylase | 5-amino-1-(5-phospho-D-ribosyl)imidazole-4-carboxylate + H+ -> 5-amino-1-(5-phospho-D-ribosyl)imidazole + CO2 | cytosol | 4.1.1.21 | (ENTCL_RS16430 and ENTCL_RS16425) or ENTCL_RS16430 or ENTCL_RS16425 | -
ADA: Adenosine Deaminase | Adenosine + H2O + H+ -> Inosine + Ammonium | cytosol | 3.5.4.4 | ENTCL_RS11020 | -
PUNP5: Purine-Nucleoside Phosphorylase (Inosine) | Inosine + phosphate <-> Hypoxanthine + alpha-D-Ribose 1-phosphate | cytosol | 2.4.2.1, 2.4.2.15 | ENTCL_RS18715 or ENTCL_RS18905 | -
PUNP6: Purine-Nucleoside Phosphorylase (Deoxyinosine) | Deoxyinosine + phosphate <-> 2-Deoxy-D-ribose 1-phosphate + Hypoxanthine | cytosol | 2.4.2.1, 2.4.2.4 | ENTCL_RS18715 or ENTCL_RS18905 | -
PUNP2: Purine-Nucleoside Phosphorylase (Deoxyadenosine) | 2-deoxyadenosine + phosphate <-> 2-Deoxy-D-ribose 1-phosphate + Adenine | cytosol | 2.4.2.1 | ENTCL_RS18715 or ENTCL_RS18905 | -
PUNP4: Purine-Nucleoside Phosphorylase (Deoxyguanosine) | Deoxyguanosine + phosphate <-> 2-Deoxy-D-ribose 1-phosphate + Guanine | cytosol | 2.4.2.1, 2.4.2.4 | ENTCL_RS18715 or ENTCL_RS18905 | -
GUAD: Guanine Deaminase | Guanine + H2O + H+ -> Ammonium + Xanthine | cytosol | 3.5.4.3 | ENTCL_RS13905 | -
XPPTr: Xanthine phosphoribosyltransferase, reversible | Diphosphate + Xanthosine 5-phosphate <-> 5-Phospho-alpha-D-ribose 1-diphosphate + Xanthine | cytosol | 2.4.2.22, 2.4.2.8 | ENTCL_RS17985 or ENTCL_RS17360 | -
r0502: Xanthine:NAD+ Oxidoreductase | H2O + NAD+ + Xanthine -> H+ + NADH + Urate | cytosol | 1.17.1.4 | (ENTCL_RS13820 or ENTCL_RS17550) and ENTCL_RS13825 and (ENTCL_RS17545 or ENTCL_RS13830) | -
PUNP3: Purine-Nucleoside Phosphorylase (Guanosine) | Guanosine + phosphate <-> Guanine + alpha-D-Ribose 1-phosphate | cytosol | 2.4.2.1, 2.4.2.15 | ENTCL_RS18715 or ENTCL_RS18905 | -
ADNUC: adenosine hydrolase | Adenosine + H2O -> Adenine + D-ribose | cytosol | 3.2.2.8 | ENTCL_RS18455 | -
NTD11: 5-Nucleotidase (IMP) | H2O + IMP -> Inosine + phosphate | cytosol | 3.1.3.5, 3.1.3.99 | ENTCL_RS16515 | -

Genes: ENTCL_RS16430, ENTCL_RS16425, ENTCL_RS11020, ENTCL_RS18455, ENTCL_RS13905, ENTCL_RS16515, ENTCL_RS18715, ENTCL_RS18905, ENTCL_RS17985, ENTCL_RS17360, ENTCL_RS13820, ENTCL_RS17550, ENTCL_RS13825, ENTCL_RS17545, ENTCL_RS13830